Organism: Candidatus Entotheonella gemina. Proteins placed by automatic annotation (unreviewed entries).

Sub-pathway: D-glyceraldehyde 3-phosphate and glycerone phosphate from D-glucose
Step 2 of 4: glucose-6-phosphate isomerase (EC 5.3.1.9). Genes: pgi (ETSY2_09105, W4MCB1)
  alpha-D-glucose 6-phosphate = beta-D-fructose 6-phosphate [RHEA:11816]

Sub-pathway: D-glyceraldehyde 3-phosphate from glycerone phosphate
Step 1 of 1: triose-phosphate isomerase (EC 5.3.1.1). Genes: tpiA (ETSY2_25205, W4M4E9)
  D-glyceraldehyde 3-phosphate = dihydroxyacetone phosphate [RHEA:18585]

Sub-pathway: pyruvate from D-glyceraldehyde 3-phosphate
Step 3 of 5: phosphoglycerate mutase (2,3-diphosphoglycerate-dependent) (EC 5.4.2.11); phosphoglycerate mutase (2,3-diphosphoglycerate-independent) (EC 5.4.2.12). Genes: ETSY2_09300 (W4MC46)
  (2R)-2-phosphoglycerate = (2R)-3-phosphoglycerate [RHEA:15901]
Step 5 of 5: pyruvate kinase (EC 2.7.1.40). Genes: ETSY2_20770 (W4M6M4)
  pyruvate + ATP = phosphoenolpyruvate + ADP + H(+) [RHEA:18157]

Not placed at a step:
Other members. Genes: eno (ETSY2_43360, W4LJJ0)

Pathway: glycolysis (carbohydrate degradation) in Candidatus Entotheonella gemina.
